One subsystem of Lelliottia_amnigena_S43_bc43_testmultiplegenomes (TheMEMOLab/SalmonMicrobialGenomeAtlas_SMGA), a genome-scale metabolic model of Lelliottia amnigena: 7 reactions and 13 genes.
The model file names no subsystems; reactions are grouped by the subsystem or pathway that their identifiers have in BiGG, VMH, KEGG or MetaCyc, so a group may be only a fragment of its pathway.

- Acetyl-CoA + Propanoyl-CoA <-> CoA + 2-Methyl-3-acetoacetyl-CoA in the cytosol. acetyl CoA propanoyl CoA 2 C acetyltransferase (EC 2.3.1.16, 2.3.1.9), encoded by Lelliottia_amnigena_S43_bc43__testmultiplegenomes.RAST.CDS.4770 or Lelliottia_amnigena_S43_bc43__testmultiplegenomes.RAST.CDS.2560 or Lelliottia_amnigena_S43_bc43__testmultiplegenomes.RAST.CDS.2561.
- NAD+ + (S)-3-Hydroxy-2-methylbutyryl-CoA <-> H+ + NADH + 2-Methyl-3-acetoacetyl-CoA in the cytosol. 2S 3S 3 hydroxy 2 methylbutanoyl CoA NAD plus oxidoreductase (EC 1.1.1.178, 1.1.1.35), encoded by Lelliottia_amnigena_S43_bc43__testmultiplegenomes.RAST.CDS.4765 or Lelliottia_amnigena_S43_bc43__testmultiplegenomes.RAST.CDS.4764 or Lelliottia_amnigena_S43_bc43__testmultiplegenomes.RAST.CDS.4769 or Lelliottia_amnigena_S43_bc43__testmultiplegenomes.RAST.CDS.2557 or Lelliottia_amnigena_S43_bc43__testmultiplegenomes.RAST.CDS.4766 or Lelliottia_amnigena_S43_bc43__testmultiplegenomes.RAST.CDS.2555 or Lelliottia_amnigena_S43_bc43__testmultiplegenomes.RAST.CDS.2556 or Lelliottia_amnigena_S43_bc43__testmultiplegenomes.RAST.CDS.2559 or Lelliottia_amnigena_S43_bc43__testmultiplegenomes.RAST.CDS.2558.
- 2-Oxoglutarate + L-Leucine <-> L-Glutamate + 4-Methyl-2-oxopentanoate in the cytosol. L Leucine 2 oxoglutarate aminotransferase (EC 2.6.1.42, 2.6.1.6, 2.6.1.67), encoded by Lelliottia_amnigena_S43_bc43__testmultiplegenomes.RAST.CDS.4893.
- 2-Oxoglutarate + L-Valine <-> L-Glutamate + 3-Methyl-2-oxobutanoate in the cytosol. L Valine 2 oxoglutarate aminotransferase (EC 2.6.1.42, 2.6.1.6), encoded by Lelliottia_amnigena_S43_bc43__testmultiplegenomes.RAST.CDS.4893.
- 2-Oxoglutarate + L-Isoleucine <-> L-Glutamate + (S)-3-Methyl-2-oxopentanoate in the cytosol. L Isoleucine 2 oxoglutarate aminotransferase (EC 2.6.1.42), encoded by Lelliottia_amnigena_S43_bc43__testmultiplegenomes.RAST.CDS.4893.
- (S)-3-Hydroxy-2-methylbutyryl-CoA <-> H2O + Trans-2-Methylbut-2-enoyl-CoA in the cytosol. 2S 3S 3 Hydroxy 2 methylbutanoyl CoA hydro liase (EC 4.2.1.17), encoded by Lelliottia_amnigena_S43_bc43__testmultiplegenomes.RAST.CDS.4765 or Lelliottia_amnigena_S43_bc43__testmultiplegenomes.RAST.CDS.2557 or Lelliottia_amnigena_S43_bc43__testmultiplegenomes.RAST.CDS.4764 or Lelliottia_amnigena_S43_bc43__testmultiplegenomes.RAST.CDS.4769 or Lelliottia_amnigena_S43_bc43__testmultiplegenomes.RAST.CDS.4766 or Lelliottia_amnigena_S43_bc43__testmultiplegenomes.RAST.CDS.2558 or Lelliottia_amnigena_S43_bc43__testmultiplegenomes.RAST.CDS.2559 or Lelliottia_amnigena_S43_bc43__testmultiplegenomes.RAST.CDS.2556 or Lelliottia_amnigena_S43_bc43__testmultiplegenomes.RAST.CDS.2555.
- H2O + 2-Methylprop-2-enoyl-CoA <-> (S)-3-Hydroxyisobutyryl-CoA in the cytosol. S 3 Hydroxyisobutyryl CoA hydro lyase (EC 4.2.1.17), encoded by Lelliottia_amnigena_S43_bc43__testmultiplegenomes.RAST.CDS.4766 or Lelliottia_amnigena_S43_bc43__testmultiplegenomes.RAST.CDS.2558 or Lelliottia_amnigena_S43_bc43__testmultiplegenomes.RAST.CDS.2559 or Lelliottia_amnigena_S43_bc43__testmultiplegenomes.RAST.CDS.2556 or Lelliottia_amnigena_S43_bc43__testmultiplegenomes.RAST.CDS.2555 or Lelliottia_amnigena_S43_bc43__testmultiplegenomes.RAST.CDS.4765 or Lelliottia_amnigena_S43_bc43__testmultiplegenomes.RAST.CDS.2557 or Lelliottia_amnigena_S43_bc43__testmultiplegenomes.RAST.CDS.4769 or Lelliottia_amnigena_S43_bc43__testmultiplegenomes.RAST.CDS.4764.

Genes: Lelliottia_amnigena_S43_bc43__testmultiplegenomes.RAST.CDS.4770, Lelliottia_amnigena_S43_bc43__testmultiplegenomes.RAST.CDS.2560, Lelliottia_amnigena_S43_bc43__testmultiplegenomes.RAST.CDS.2561, Lelliottia_amnigena_S43_bc43__testmultiplegenomes.RAST.CDS.4893, Lelliottia_amnigena_S43_bc43__testmultiplegenomes.RAST.CDS.4765, Lelliottia_amnigena_S43_bc43__testmultiplegenomes.RAST.CDS.4764, Lelliottia_amnigena_S43_bc43__testmultiplegenomes.RAST.CDS.4769, Lelliottia_amnigena_S43_bc43__testmultiplegenomes.RAST.CDS.2557, Lelliottia_amnigena_S43_bc43__testmultiplegenomes.RAST.CDS.4766, Lelliottia_amnigena_S43_bc43__testmultiplegenomes.RAST.CDS.2555, Lelliottia_amnigena_S43_bc43__testmultiplegenomes.RAST.CDS.2556, Lelliottia_amnigena_S43_bc43__testmultiplegenomes.RAST.CDS.2559, Lelliottia_amnigena_S43_bc43__testmultiplegenomes.RAST.CDS.2558

Subsystem: Valine, leucine and isoleucine degradation